# Glycerolipid metabolism - Aspergillus fumigatus
KEGG pathway afm00561
Organism: Aspergillus fumigatus (Eukaryotes > Fungi > Ascomycetes > Eurotiomycetes)
The steps and any description are KEGG's general ones. This genome's genes are matched to them by orthology.
Class: Metabolism > Lipid metabolism

Triacylglycerol biosynthesis (module M00089, complete in this genome)
1. sn-Glycerol 3-phosphate => 1-Acyl-sn-glycerol 3-phosphate. sn-Glycerol 3-phosphate + Acyl-CoA <=> 1-Acyl-sn-glycerol 3-phosphate + CoA (R00851, EC 2.3.1.15). Catalysed by glycerol-3-phosphate O-acyltransferase / dihydroxyacetone phosphate acyltransferase: AFUA_4G11360.
2. 1-Acyl-sn-glycerol 3-phosphate => Phosphatidate. Phosphatidate + CoA <=> 1-Acyl-sn-glycerol 3-phosphate + Acyl-CoA (R02241, EC 2.3.1.51). Catalysed by lysophosphatidate acyltransferase: AFUA_2G08600; lysophospholipid acyltransferase: AFUA_6G04860; TAG lipase / steryl ester hydrolase / phospholipase A2 / LPA acyltransferase: AFUA_4G08440; 1-acylglycerol-3-phosphate O-acyltransferase: AFUA_2G14220.
3. Phosphatidate => 1,2-Diacyl-sn-glycerol. Phosphatidate + H2O <=> 1,2-Diacyl-sn-glycerol + Orthophosphate (R02239, EC 3.1.3.4). Catalysed by phosphatidate phosphatase LPIN: AFUA_1G14610; diacylglycerol diphosphate phosphatase / phosphatidate phosphatase: AFUA_4G08970, AFUA_6G10030.
4. 1,2-Diacyl-sn-glycerol => Triacylglycerol. Triacylglycerol + CoA <=> 1,2-Diacyl-sn-glycerol + Acyl-CoA (R02251, EC 2.3.1.20). Catalysed by diacylglycerol O-acyltransferase 1: AFUA_2G08380.

Acylglycerol degradation (module M00098, complete in this genome)
1. Triacylglycerol => 1,2-Diacyl-sn-glycerol. Triacylglycerol + H2O <=> 1,2-Diacyl-sn-glycerol + Fatty acid (R02250, EC 3.1.1.3). Catalysed by triacylglycerol lipase: AFUA_7G02040; TAG lipase / steryl ester hydrolase / phospholipase A2 / LPA acyltransferase: AFUA_4G08440; TAG lipase / lysophosphatidylethanolamine acyltransferase: AFUA_1G09110; lipase ATG15: AFUA_2G10900.
2. 1,2-Diacyl-sn-glycerol => 1-Acylglycerol. 1,2-Diacyl-sn-glycerol + H2O <=> 1-Acylglycerol + Fatty acid (R02687, EC 3.1.1.3). Catalysed by triacylglycerol lipase: AFUA_7G02040; TAG lipase / steryl ester hydrolase / phospholipase A2 / LPA acyltransferase: AFUA_4G08440; TAG lipase / lysophosphatidylethanolamine acyltransferase: AFUA_1G09110; lipase ATG15: AFUA_2G10900.
3. 1-Acylglycerol => Glycerol. 1-Acylglycerol + H2O <=> Glycerol + Fatty acid (R01351, EC 3.1.1.23). Catalysed by acylglycerol lipase: AFUA_3G14990.

Further reactions
* sn-Glycerol 3-phosphate => Glycerol. sn-Glycerol 3-phosphate + H2O <=> Glycerol + Orthophosphate (R00841, EC 3.1.3.21). Catalysed by glycerol-1-phosphatase: AFUA_1G10570.
* Glycerol => sn-Glycerol 3-phosphate. ATP + Glycerol <=> ADP + sn-Glycerol 3-phosphate (R00847, EC 2.7.1.30). Catalysed by glycerol kinase: AFUA_4G11540, AFUA_6G08470.
* 1-Acylglycerol => 1,2-Diacyl-sn-glycerol. Acyl-CoA + 1-Acylglycerol <=> CoA + 1,2-Diacyl-sn-glycerol (R03755, EC 2.3.1.22). Catalysed by 2-acylglycerol O-acyltransferase 2: AFUA_7G03700.
* Digalactosyl-diacylglycerol => 1,2-Diacyl-3-beta-D-galactosyl-sn-glycerol. Digalactosyl-diacylglycerol + H2O <=> 1,2-Diacyl-3-beta-D-galactosyl-sn-glycerol + D-Galactose (R04470, EC 3.2.1.22). Catalysed by alpha-galactosidase: AFUA_1G01200, AFUA_4G03585, AFUA_5G02130, AFUA_5G13830, AFUA_6G02560, AFUA_8G01100, AFUA_8G01130.
* 1,2-Diacyl-sn-glycerol => Triacylglycerol. Phospholipid + 1,2-Diacyl-sn-glycerol <=> Lysophospholipid + Triacylglycerol (R05333, EC 2.3.1.158). Catalysed by phospholipid:diacylglycerol acyltransferase: AFUA_3G09950.
* 1-Acylglycerol => 1,2-Diacyl-sn-glycerol. 2,3-Dehydroacyl-CoA + 1-Acylglycerol <=> CoA + 1,2-Diacyl-sn-glycerol (R03756, EC 2.3.1.22). Catalysed by 2-acylglycerol O-acyltransferase 2: AFUA_7G03700.
* Glycerone => Glycerone phosphate. ATP + Glycerone <=> ADP + Glycerone phosphate (R01011, EC 2.7.1.29). Catalysed by triose/dihydroxyacetone kinase / FAD-AMP lyase (cyclizing): AFUA_5G12690.
* D-Glyceraldehyde <=> D-Glycerate. D-Glyceraldehyde + NAD+ + H2O <=> D-Glycerate + NADH + H+ (R01752, EC 1.2.1.3). Catalysed by aldehyde dehydrogenase (NAD+): AFUA_2G00720, AFUA_4G08600, AFUA_6G11430, AFUA_7G01000, AFUA_8G02310.
* D-Glycerate => 3-Phospho-D-glycerate. ATP + D-Glycerate <=> ADP + 3-Phospho-D-glycerate (R01514, EC 2.7.1.31). Catalysed by D-glycerate 3-kinase: AFUA_4G03890.
* Glycerol <=> D-Glyceraldehyde. Glycerol + NADP+ <=> D-Glyceraldehyde + NADPH + H+ (R01041, EC 1.1.1.2). Catalysed by alcohol dehydrogenase (NADP+): AFUA_1G09750, AFUA_3G11900, AFUA_7G01980, AFUA_8G02430.

Compounds on the reference map, across all species
UDP-glucose; Acyl-CoA; sn-Glycerol 3-phosphate; D-Glucose 1-phosphate; Glycerone phosphate; Glycerol; Fatty acid; Acyl-[acyl-carrier protein]; Glycerone; 3-Phospho-D-glycerate; D-Glycerate; Phosphatidate; Triacylglycerol; D-Glyceraldehyde; 2-Phospho-D-glycerate; 1,2-Diacyl-sn-glycerol; 1-Acyl-sn-glycerol 3-phosphate; 3-Hydroxypropanal; 1-Acylglycerol; Acyl phosphate; Propane-1,3-diol; 1,2-Diacyl-3-beta-D-galactosyl-sn-glycerol; 3-D-Glucosyl-1,2-diacylglycerol; 2-Acyl-3-O-(beta-D-galactosyl)-sn-glycerol; 1,2-Diacyl-3-[3-(alpha-D-N-acetylneuraminyl)-beta-D-galactosyl]-sn-glycerol; 3-beta-D-Galactosyl-sn-glycerol; Digalactosyl-diacylglycerol; Acyl1-monogalactosyl-diacylglycerol; Diglucosyldiacylglycerol; Glycerophosphoglycoglycerolipid; Lipoteichoic acid; 1,2-Diacyl-3-alpha-D-glucosyl-sn-glycerol; alpha-Kojibiosyldiacylglycerol; UDP-6-sulfoquinovose; Sulfoquinovosyldiacylglycerol; Glycerophosphoglycoglycerolipid; Lipoteichoic acid; 1,2-Diacyl-3-O-[beta-D-galactosyl-(1->6)-beta-D-galactosyl]-sn-glycerol

Modules complete in this genome
* Acylglycerol degradation (M00098)
* Triacylglycerol biosynthesis (M00089)

Related pathways
* Glycolysis / Gluconeogenesis; Fatty acid degradation; Glycerophospholipid metabolism
